Pathway: Ubiquinone and other terpenoid-quinone biosynthesis - Streptomyces nodosus
KEGG pathway snq00130
Organism: Streptomyces nodosus (Prokaryotes > Bacteria > Actinomycetota > Streptomyces)
Genes are placed on KEGG's reference pathway by orthology. The organism may not use every step.
Class: Metabolism > Metabolism of cofactors and vitamins

Ubiquinone (UQ), also called coenzyme Q, and plastoquinone (PQ) are electron carriers in oxidative phosphorylation and photosynthesis, respectively. The quinoid nucleus of ubiquinone is derived from the shikimate pathway; 4-hydroxybenzoate is directly formed from chorismate in bacteria, while it can be formed from either chorismate or tyrosine in yeast. The following biosynthesis of terpenoid moiety involves reactions of prenylation, decarboxylation, and three hydroxylations alternating with three methylations. The order of these reactions are somewhat different between bacteria and yeast. Phylloquinone (vitamin K1), menaquinone (vitamin K2), and tocopherol (vitamin E) are fat-soluble vitamins. Phylloquinone is a compound present in all photosynthetic plants serving as a cofactor for photosystem I-mediated electron transport. Menaquinone is an obligatory component of the electron-transfer pathway in bacteria.

## Menaquinone biosynthesis, futalosine pathway (module M00930, complete in this genome)
(1) Chorismate => 3-[(1-Carboxyvinyl)oxy]benzoate. Chorismate <=> 3-[(1-Carboxyvinyl)oxy]benzoate + H2O (R10666, EC 4.2.1.151). Catalysed by chorismate dehydratase: CP978_19505.
(2) 3-[(1-Carboxyvinyl)oxy]benzoate => 6-Amino-6-deoxyfutalosine. S-Adenosyl-L-methionine + 3-[(1-Carboxyvinyl)oxy]benzoate + H2O <=> 6-Amino-6-deoxyfutalosine + L-Methionine + HCO3- (R10667, EC 2.5.1.120). Catalysed by aminodeoxyfutalosine synthase: mqnE (CP978_19475).
(3) 6-Amino-6-deoxyfutalosine => Futalosine. 6-Amino-6-deoxyfutalosine + H2O <=> Futalosine + Ammonia (R10695, EC 3.5.4.40). Catalysed by aminodeoxyfutalosine deaminase: CP978_24335.
(4) Futalosine => Dehypoxanthine futalosine. Futalosine + H2O <=> Dehypoxanthine futalosine + Hypoxanthine (R08587, EC 3.2.2.26). Catalysed by futalosine hydrolase: CP978_15525.
(5) Dehypoxanthine futalosine => Cyclic dehypoxanthine futalosine. Dehypoxanthine futalosine + S-Adenosyl-L-methionine <=> Cyclic dehypoxanthine futalosine + 5'-Deoxyadenosine + L-Methionine (R08588, EC 1.21.98.1). Catalysed by cyclic dehypoxanthinyl futalosine synthase: mqnC (CP978_19520).
(6) Cyclic dehypoxanthine futalosine => 1,4-Dihydroxy-6-naphthoate. Cyclic dehypoxanthine futalosine <=> 1,4-Dihydroxy-6-naphthoate + Glycerone (R08589, EC 4.1.99.29). Catalysed by 5,8-dihydroxy-2-naphthoate synthase: CP978_15530.

## Further reactions
4-Hydroxybenzoate + all-trans-Polyprenyl diphosphate => 4-Hydroxy-3-polyprenylbenzoate. all-trans-Polyprenyl diphosphate + 4-Hydroxybenzoate <=> 4-Hydroxy-3-polyprenylbenzoate + Diphosphate (R05000, EC 2.5.1.39). Catalysed by 4-hydroxybenzoate polyprenyltransferase: CP978_19460.
2-Methoxy-6-all-trans-polyprenyl-1,4-benzoquinol => 5-Methoxy-2-methyl-3-(all-trans-polyprenyl)benzene-1,4-diol. S-Adenosyl-L-methionine + 2-Methoxy-6-all-trans-polyprenyl-1,4-benzoquinol <=> S-Adenosyl-L-homocysteine + 5-Methoxy-2-methyl-3-(all-trans-polyprenyl)benzene-1,4-diol (R09737, EC 2.1.1.201). Catalysed by demethylmenaquinone methyltransferase / 2-methoxy-6-polyprenyl-1,4-benzoquinol methylase: CP978_19530.
Demethylmenaquinol => Menaquinol. Demethylmenaquinol + S-Adenosyl-L-methionine <=> Menaquinol + S-Adenosyl-L-homocysteine (R09736, EC 2.1.1.163). Catalysed by demethylmenaquinone methyltransferase / 2-methoxy-6-polyprenyl-1,4-benzoquinol methylase: CP978_19530.
4-Hydroxy-3-polyprenylbenzoate => 2-Polyprenylphenol. 2-Polyprenylphenol + CO2 <=> 4-Hydroxy-3-polyprenylbenzoate (R04985, EC 4.1.1.98). Catalysed by 4-hydroxy-3-polyprenylbenzoate decarboxylase: CP978_19455; flavin prenyltransferase: CP978_19465.
Phylloquinone => Phylloquinol. Phylloquinone + NADH + H+ <=> Phylloquinol + NAD+ (R03816, EC 1.6.5.2). Catalysed by NAD(P)H dehydrogenase (quinone): CP978_19700.
Menaquinone => Menaquinol. Menaquinone + H+ + NADH <=> Menaquinol + NAD+ (R02964, EC 1.6.5.2). Catalysed by NAD(P)H dehydrogenase (quinone): CP978_19700.
3-(4-Hydroxyphenyl)pyruvate => Homogentisate. 3-(4-Hydroxyphenyl)pyruvate + Oxygen <=> Homogentisate + CO2 (R02521, EC 1.13.11.27). Catalysed by 4-hydroxyphenylpyruvate dioxygenase: hppD (CP978_13510).
2-Polyprenyl-6-methoxy-1,4-benzoquinone + S-Adenosyl-L-methionine <=> 2-Polyprenyl-3-methyl-6-methoxy-1,4-benzoquinone + S-Adenosyl-L-homocysteine (R08774). Catalysed by demethylmenaquinone methyltransferase / 2-methoxy-6-polyprenyl-1,4-benzoquinol methylase: CP978_19530.

## Compounds on the reference map, across all species
L-Tyrosine; 4-Hydroxybenzoate; p-Coumaroyl-CoA; Chorismate; Geranyl diphosphate; Geranylgeranyl diphosphate; Ubiquinol; trans-Cinnamate; Homogentisate; 4-Coumarate; Menaquinone; Isochorismate; 3-(4-Hydroxyphenyl)pyruvate; Phylloquinone; alpha-Tocopherol; gamma-Tocopherol; 2-Succinylbenzoate; 4-Hydroxybenzoyl-CoA; 2-Succinylbenzoyl-CoA; Phylloquinol; 1,4-Dihydroxy-2-naphthoate; (R)-3-(4-Hydroxyphenyl)lactate; 4-(beta-D-Glucosyloxy)benzoate; all-trans-Nonaprenyl diphosphate; Phytyl diphosphate; 2-Polyprenylphenol; (1R,6R)-6-Hydroxy-2-succinylcyclohexa-2,4-diene-1-carboxylate; Menaquinol; all-trans-Polyprenyl diphosphate; 4-Hydroxy-3-polyprenylbenzoate; Vitamin K1 epoxide; Spirodilactone; Geranylhydroquinone; 2-Phytyl-1,4-naphthoquinone; delta-Tocopherol; beta-Tocopherol; alpha-Tocotrienol; beta-Tocotrienol; gamma-Tocotrienol; delta-Tocotrienol; 1,4-Dihydroxy-2-naphthoyl-CoA; 2-Methyl-6-phytylquinol; 2,3-Dimethyl-5-phytylquinol; 2-Succinyl-5-enolpyruvyl-6-hydroxy-3-cyclohexene-1-carboxylate; Plastoquinol-9; Futalosine; Dehypoxanthine futalosine; Cyclic dehypoxanthine futalosine; 1,4-Dihydroxy-6-naphthoate; Shikonin; 2-Polyprenyl-6-hydroxyphenol; 2-Polyprenyl-6-methoxyphenol; 3,4-Dihydroxy-5-polyprenylbenzoate; 3-Methoxy-4-hydroxy-5-polyprenylbenzoate; 2-Methyl-6-solanyl-1,4-benzoquinol; Geranyl-hydroxybenzoate; 3''-Hydroxy-geranylhydroquinone; Deoxyshikonin; Dihydroechinofuran; Dihydroshikonofuran; Demethylmenaquinol; 2-Methoxy-6-all-trans-polyprenyl-1,4-benzoquinol; 5-Methoxy-2-methyl-3-(all-trans-polyprenyl)benzene-1,4-diol; 2,3-Epoxymenaquinone; 6-Geranylgeranyl-2-methylbenzene-1,4-diol; 6-Geranylgeranyl-2,3-dimethylbenzene-1,4-diol; 3-[(1-Carboxyvinyl)oxy]benzoate; 6-Amino-6-deoxyfutalosine; Demethylphylloquinol; 3-Demethylubiquinol; 2-Carboxy-1,4-naphthoquinone

## Modules complete in this genome
Menaquinone biosynthesis, futalosine pathway (M00930)

## Related pathways
Oxidative phosphorylation; Phenylalanine, tyrosine and tryptophan biosynthesis; Terpenoid backbone biosynthesis
